MapMan bin: RNA processing > organelle machinery > plastidial mRNA stabilisation > ribonucleoprotein (CP33b)
Species: Quercus lobata
Database: MapMan bin assignment (PLAZA 5.0)
Identifier: 16.11.2.4
Parent bin: RNA processing > organelle machinery > plastidial mRNA stabilisation

Genes assigned to this bin (1):
- QL12p004923
